Tricarboxylic acid cycle in Natrinema longum

Class: Carbohydrate metabolism. Proteins placed by automatic annotation (unreviewed entries).

Sub-pathway: (S)-malate from fumarate
Step 1 of 1: fumarate hydratase (EC 4.2.1.2). Genes: fumC (J0X27_00660, A0A8A2U9M2)
  (S)-malate = fumarate + H2O [RHEA:12460]

Sub-pathway: isocitrate from oxaloacetate
Step 1 of 2: citrate synthase (unknown stereospecificity) (EC 2.3.3.16); citrate (Si)-synthase (EC 2.3.3.1). Genes: J0X27_13705 (A0A8A2U7B1)
  oxaloacetate + acetyl-CoA + H2O = citrate + CoA + H(+) [RHEA:16845]

Sub-pathway: succinate from succinyl-CoA (ligase route)
Step 1 of 1: succinate--CoA ligase (ADP-forming) (EC 6.2.1.5); succinate--CoA ligase (GDP-forming) (EC 6.2.1.4). Genes: sucC (J0X27_00260, A0A8A2U980), sucD (J0X27_00255, A0A8A2U9G7)
  succinate + ATP + CoA = succinyl-CoA + ADP + phosphate [RHEA:17661]
  GTP + succinate + CoA = succinyl-CoA + GDP + phosphate [RHEA:22120]
